diacylglycerol and triacylglycerol biosynthesis

Organism: Zea mays B73
Source: MaizeGDB_E2P2_B73 E2P2 pathway table (computationally predicted pathway/genome database)

Identifier: TRIGLSYN-PWY
Synonyms: triglyceride biosynthesis; Kennedy pathway; TAG biosynthesis
Pathway class: Fatty Acid and Lipid Biosynthesis
Linked pathways: a triacyl-sn-glycerol -> triacylglycerol degradation
Evidence in the reference record: experimental
References: PMID 22910056, 16135509, 2542283, 19150427

Summary (from the reference record of this pathway):
Triacylglycerol (TAG) is the major lipid reserve in plants and animals. The assembly of TAG occurs in the endoplasmic reticulum (ER). Four consecutive reactions are catalyzed by ER membrane bound enzymes. The two intermediates, phosphatidate and 1,2-diacylglycerol, are also substrates for the synthesis of membrane lipids glycosylglycerides and phosphoglycerides. Thus, the last step in the pathway, catalyzed by diacylglycerol acyltransferase, is the only dedicated step in triacylglycerol synthesis. The traditional Kennedy pathway does not include the reaction (EC 2.3.1.158, phospholipid:diacylglycerol acyltransferase, PDAT) where phospholipid is utilized as the acyl donor in TAG formation. The role of the PDAT route in TAG biosynthesis was clearly shown in yeast[PMID 10829075]. PDAT activity in plants was demonstrated in a few oil seed plants including caster bean[PMID 10829075]. The caster bean seeds have a high content of ricinoleat in the seed oil. Ricinoleat and other unusual fatty acids are modified from acyl groups linked to phospholipids, and transferred to TAG afterwards. PDAT was proposed playing an important role in the last step. However, the contribution of PDAT to TAG biosynthesis in other plants is not clear. Overexpressing or knockout of the Arabidopsis PDAT had no effect on TAG biosynthesis[PMID 15247387, 15907694]. The constitution of different species of saturated and unsaturated fatty acids at the sn-1, sn-2, and sn-3 positions of the glycerol backbone varies among different plants, and is determined by substrate specificities of the three acyltransferases involved in this pathway. The composition of distinct fatty acids in TAG determines the quality and property of lipids of different plants, and also contributes to cold temperature sensitivity of different plants.

Reaction steps:
1. an acyl-CoA + sn-glycerol 3-phosphate => a 2-lysophosphatidate + coenzyme A (EC 2.3.1.15; RXN-1381)
   enzyme: glycerol-3-phosphate 1-O-acyltransferase, encoded by Zm00001eb005110, Zm00001eb025080, Zm00001eb048150, Zm00001eb056370, Zm00001eb063420, Zm00001eb115970, Zm00001eb127520, Zm00001eb136910, Zm00001eb147550, Zm00001eb159140, Zm00001eb173160, Zm00001eb224960, Zm00001eb289580, Zm00001eb323170, Zm00001eb347840, Zm00001eb351250, Zm00001eb358940, Zm00001eb396350
2. an acyl-CoA + a 2-lysophosphatidate => a phosphatidate + coenzyme A (EC 2.3.1.51; RXN-1623)
   enzyme: 1-acylglycerol-3-phosphate O-acyltransferase, encoded by Zm00001eb102970, Zm00001eb115270, Zm00001eb151440, Zm00001eb166180, Zm00001eb220920, Zm00001eb292040
3. H2O + a phosphatidate => phosphate + a 1,2-diacyl-sn-glycerol (EC 3.1.3.4; PHOSPHATIDATE-PHOSPHATASE-RXN)
   enzyme: phosphatidate phosphatase, encoded by Zm00001eb013250, Zm00001eb042920, Zm00001eb061460, Zm00001eb097940, Zm00001eb157460, Zm00001eb166810, Zm00001eb186700, Zm00001eb188310, Zm00001eb212610, Zm00001eb252000, Zm00001eb272460, Zm00001eb289800, Zm00001eb294840, Zm00001eb309560, Zm00001eb335600, Zm00001eb359710, Zm00001eb360740
   follows step 4
4. CTP + a 1,2-diacyl-sn-glycerol => CDP + a phosphatidate + H+ (EC 2.7.1.174; RXN-12959)
   no enzyme is linked to this step in the database
5. 2 1,2-diacyl-sn-glycerol <=> a triacyl-sn-glycerol + a 2-acylglycerol (EC 2.3.1; RXN-12383)
   no enzyme is linked to this step in the database
   follows step 3
6. a phosphatidylcholine + a 1,2-diacyl-sn-glycerol => a triacyl-sn-glycerol + a 2-lysophosphatidylcholine (EC 2.3.1.158; RXN-1641)
   enzyme: phospholipid:diacylglycerol acyltransferase, encoded by Zm00001eb037190, Zm00001eb100310, Zm00001eb118700, Zm00001eb148010, Zm00001eb258680, Zm00001eb314300, Zm00001eb331670, Zm00001eb342120
   follows step 3
7. a 1,2-diacyl-sn-glycerol + an acyl-CoA => a triacyl-sn-glycerol + coenzyme A (EC 2.3.1.20; DIACYLGLYCEROL-O-ACYLTRANSFERASE-RXN)
   enzyme: diacylglycerol O-acyltransferase, encoded by Zm00001eb108680, Zm00001eb118700, Zm00001eb131690, Zm00001eb156680, Zm00001eb188900, Zm00001eb262570, Zm00001eb277490, Zm00001eb284200, Zm00001eb295350, Zm00001eb331670, Zm00001eb342120, Zm00001eb381970, Zm00001eb417470
   follows step 3

Genes (59): Zm00001eb005110, Zm00001eb025080, Zm00001eb048150, Zm00001eb056370, Zm00001eb063420, Zm00001eb115970, Zm00001eb127520, Zm00001eb136910, Zm00001eb147550, Zm00001eb159140, Zm00001eb173160, Zm00001eb224960, Zm00001eb289580, Zm00001eb323170, Zm00001eb347840, Zm00001eb351250, Zm00001eb358940, Zm00001eb396350, Zm00001eb102970, Zm00001eb115270, Zm00001eb151440, Zm00001eb166180, Zm00001eb220920, Zm00001eb292040, Zm00001eb013250, Zm00001eb042920, Zm00001eb061460, Zm00001eb097940, Zm00001eb157460, Zm00001eb166810, Zm00001eb186700, Zm00001eb188310, Zm00001eb212610, Zm00001eb252000, Zm00001eb272460, Zm00001eb289800, Zm00001eb294840, Zm00001eb309560, Zm00001eb335600, Zm00001eb359710, Zm00001eb360740, Zm00001eb037190, Zm00001eb100310, Zm00001eb118700, Zm00001eb148010, Zm00001eb258680, Zm00001eb314300, Zm00001eb331670, Zm00001eb342120, Zm00001eb108680, Zm00001eb131690, Zm00001eb156680, Zm00001eb188900, Zm00001eb262570, Zm00001eb277490, Zm00001eb284200, Zm00001eb295350, Zm00001eb381970, Zm00001eb417470
